DUMP biosynthesis in Rotaria socialis

Class: Pyrimidine metabolism. Proteins placed by automatic annotation (unreviewed entries).

Sub-pathway: dUMP from dCTP (dUTP route)
Step 2 of 2: dUTP diphosphatase (EC 3.6.1.23). Genes: UJA718_LOCUS3152 (A0A820BC89)
  dUTP + H2O = dUMP + diphosphate + H(+) [RHEA:10248]
